Organism: Homo sapiens
Evidence: text mining, prediction, high-throughput screens or automatic expansion of pathway diagrams; not curated as such by hand

Text-mined or predicted regulation:
1. Transcription factors without a cited paper, each regulates transcription of [this gene product]: E2F4 [HOCOMOCO, JASPAR, PAZAR, DoRothEA confidence C]; EGR1, FOXA1, GATA3, HNF4A, TFAP2C [PAZAR, DoRothEA confidence D]

Intercellular roles and location: intracellular

Target: STYX
Identifier: Q8WUJ0
Protein name: Serine/threonine/tyrosine-interacting protein